Organism: Rufibacter immobilis. Proteins placed by automatic annotation (unreviewed entries).

Other members. Genes: fahA (EFA69_08820, A0A3M9MXT9)

Pathway: L-phenylalanine degradation (amino-acid degradation) in Rufibacter immobilis.
